Nitrogen metabolism - Acinetobacter pseudolwoffii XMC5X702
KEGG pathway apse00910
Organism: Acinetobacter pseudolwoffii XMC5X702 (Prokaryotes > Bacteria > other Gammaproteobacteria > Moraxellales)
Projected from a reference pathway through KEGG orthologs, so not all of it need apply to this organism.
Only part of this genome's gene assignments is listed here.
Class: Metabolism > Energy metabolism

Reactions
* L-Glutamate <=> Ammonia. L-Glutamate + NADP+ + H2O <=> 2-Oxoglutarate + Ammonia + NADPH + H+ (R00248, EC 1.4.1.13, 1.4.1.4). Catalysed by glutamate dehydrogenase (NADP+): gdhA (LDO52_09925); glutamate synthase (NADPH) large chain: gltB (LDO52_01425).
* L-Glutamine => L-Glutamate. 2 L-Glutamate + NADP+ <=> L-Glutamine + 2-Oxoglutarate + NADPH + H+ (R00114, EC 1.4.1.13). Catalysed by glutamate synthase (NADPH) large chain: gltB.
